Lipopolysaccharide biosynthesis in Candidatus Photodesmus blepharonis

Class: Bacterial outer membrane biogenesis. Proteins placed by automatic annotation (unreviewed entries).

Member: 3-deoxy-8-phosphooctulonate synthase (EC 2.5.1.55). Genes: kdsA (CF67_20001, A0A084CNG3)
  D-arabinose 5-phosphate + phosphoenolpyruvate + H2O = 3-deoxy-alpha-D-manno-2-octulosonate-8-phosphate + phosphate [RHEA:14053]
Member: Kdo2-lipid IVA acyltransferase (EC 2.3.1.241). Genes: htrB (CF67_25032, A0A084CNA3)
  an alpha-Kdo-(2->4)-alpha-Kdo-(2->6)-lipid IVA + a fatty acyl-[ACP] = an alpha-Kdo-(2->4)-alpha-Kdo-(2->6)-(acyl)-lipid IVA + holo-[ACP] [RHEA:69396]
Member: acyl-Kdo2-lipid IVA acyltransferase (EC 2.3.1.243). Genes: msbB (CF67_25030, A0A084CNC8)
  an alpha-Kdo-(2->4)-alpha-Kdo-(2->6)-(acyl)-lipid IVA + a fatty acyl-[ACP] = an alpha-Kdo-(2->4)-alpha-Kdo-(2->6)-lipid A + holo-[ACP] [RHEA:69400]
